Pathway: Fluorobenzoate degradation - Klebsiella variicola DSM 15968
KEGG pathway kvq00364
Organism: Klebsiella variicola DSM 15968 (Prokaryotes > Bacteria > Enterobacteria > Klebsiella)
Projected from a reference pathway through KEGG orthologs, so not all of it need apply to this organism.
Class: Metabolism > Xenobiotics biodegradation and metabolism

Reactions
- Bromoxynil => 3,5-Dibromo-4-hydroxybenzamide. Bromoxynil + H2O <=> 3,5-Dibromo-4-hydroxybenzamide (R07780, EC 4.2.1.84). Catalysed by nitrile hydratase subunit beta: SP68_01985.
- 2-Fluorobenzoate => 2-Fluorocyclohexadiene-cis,cis-1,2-diol-1-carboxylate. 2-Fluorobenzoate + NADH + H+ + Oxygen <=> 2-Fluorocyclohexadiene-cis,cis-1,2-diol-1-carboxylate + NAD+ (R08100, EC 1.14.12.10). Catalysed by benzoate/toluate 1,2-dioxygenase subunit alpha: SP68_02905; benzoate/toluate 1,2-dioxygenase subunit beta: SP68_02900; benzoate/toluate 1,2-dioxygenase reductase component: SP68_02895.
- 2-Fluorobenzoate => 6-Fluorocyclohexadiene-cis,cis-1,2-diol-1-carboxylate. 2-Fluorobenzoate + NADH + H+ + Oxygen <=> 6-Fluorocyclohexadiene-cis,cis-1,2-diol-1-carboxylate + NAD+ (R08101, EC 1.14.12.10). Catalysed by benzoate/toluate 1,2-dioxygenase subunit alpha: SP68_02905; benzoate/toluate 1,2-dioxygenase subunit beta: SP68_02900; benzoate/toluate 1,2-dioxygenase reductase component: SP68_02895.
- 3-Fluorocatechol => 2-Fluoro-cis,cis-muconate. 3-Fluorocatechol + Oxygen <=> 2-Fluoro-cis,cis-muconate (R08114, EC 1.13.11.1). Catalysed by catechol 1,2-dioxygenase: SP68_02910.
- 5-Fluoromuconolactone => 2-Maleylacetate. 5-Fluoromuconolactone + H2O <=> 2-Maleylacetate + Hydrofluoric acid (R08120, EC 3.1.1.45). Catalysed by carboxymethylenebutenolidase: SP68_15755.
- 4-Fluorocatechol => 3-Fluoro-cis,cis-muconate. 4-Fluorocatechol + Oxygen <=> 3-Fluoro-cis,cis-muconate (R08115, EC 1.13.11.1). Catalysed by catechol 1,2-dioxygenase: SP68_02910.
- 3-Fluoro-cis,cis-muconate <=> 4-Fluoromuconolactone (R08116, EC 5.5.1.1). Catalysed by muconate cycloisomerase: SP68_02920.
- 4-Fluoromuconolactone => 2-Maleylacetate. 4-Fluoromuconolactone + H2O <=> 2-Maleylacetate + Hydrofluoric acid (R08121, EC 3.1.1.45). Catalysed by carboxymethylenebutenolidase: SP68_15755.
- 3-Fluorobenzoate => 3-Fluorocyclohexadiene-cis,cis-1,2-diol-1-carboxylate. 3-Fluorobenzoate + NADH + Oxygen + H+ <=> 3-Fluorocyclohexadiene-cis,cis-1,2-diol-1-carboxylate + NAD+ (R08108, EC 1.14.12.10). Catalysed by benzoate/toluate 1,2-dioxygenase subunit alpha: SP68_02905; benzoate/toluate 1,2-dioxygenase subunit beta: SP68_02900; benzoate/toluate 1,2-dioxygenase reductase component: SP68_02895.
- 3-Fluorocyclohexadiene-cis,cis-1,2-diol-1-carboxylate => 3-Fluorocatechol. 3-Fluorocyclohexadiene-cis,cis-1,2-diol-1-carboxylate + NAD+ <=> 3-Fluorocatechol + NADH + CO2 + H+ (R08111, EC 1.3.1.25). Catalysed by dihydroxycyclohexadiene carboxylate dehydrogenase: benD (SP68_02890).
- 3-Fluorobenzoate => 5-Fluorocyclohexadiene-cis,cis-1,2-diol-1-carboxylate. 3-Fluorobenzoate + NADH + H+ + Oxygen <=> 5-Fluorocyclohexadiene-cis,cis-1,2-diol-1-carboxylate + NAD+ (R08109, EC 1.14.12.10). Catalysed by benzoate/toluate 1,2-dioxygenase subunit alpha: SP68_02905; benzoate/toluate 1,2-dioxygenase subunit beta: SP68_02900; benzoate/toluate 1,2-dioxygenase reductase component: SP68_02895.
- 5-Fluorocyclohexadiene-cis,cis-1,2-diol-1-carboxylate => 4-Fluorocatechol. 5-Fluorocyclohexadiene-cis,cis-1,2-diol-1-carboxylate + NAD+ <=> 4-Fluorocatechol + NADH + CO2 + H+ (R08112, EC 1.3.1.25). Catalysed by dihydroxycyclohexadiene carboxylate dehydrogenase: benD.
- 4-Fluorobenzoate => 4-Fluorocyclohexadiene-cis,cis-1,2-diol-1-carboxylate. 4-Fluorobenzoate + NADH + H+ + Oxygen <=> 4-Fluorocyclohexadiene-cis,cis-1,2-diol-1-carboxylate + NAD+ (R08110, EC 1.14.12.10). Catalysed by benzoate/toluate 1,2-dioxygenase subunit alpha: SP68_02905; benzoate/toluate 1,2-dioxygenase subunit beta: SP68_02900; benzoate/toluate 1,2-dioxygenase reductase component: SP68_02895.
- 4-Fluorocyclohexadiene-cis,cis-1,2-diol-1-carboxylate => 4-Fluorocatechol. 4-Fluorocyclohexadiene-cis,cis-1,2-diol-1-carboxylate + NAD+ <=> 4-Fluorocatechol + NADH + CO2 + H+ (R08113, EC 1.3.1.25). Catalysed by dihydroxycyclohexadiene carboxylate dehydrogenase: benD.

Compounds on the reference map, across all species
Catechol; 2-Maleylacetate; 2-Chlorobenzoate; 2-Fluorobenzoate; 3-Fluorobenzoate; 4-Chlorobenzoate; 4-Fluorobenzoate; 4-Fluorobenzoyl-CoA; 4-Hydroxybenzoyl-CoA; 3,5-Dibromo-4-hydroxybenzoate; Bromoxynil; 4-Chlorobenzoyl-CoA; 2,4-Dichlorobenzoate; 2,4-Dichlorobenzoyl-CoA; Fluorobenzene; 3,5-Dibromo-4-hydroxybenzamide; 2,6-Dibromophenol; 2,6-Dibromohydroquinone; 2-Bromomaleylacetate; 3-Fluorocatechol; 4-Fluorocatechol; 3-Fluoro-cis,cis-muconate; 2-Fluoro-cis,cis-muconate; 4-Fluoromuconolactone; 5-Fluoromuconolactone; 3-Fluorocyclohexadiene-cis,cis-1,2-diol-1-carboxylate; 5-Fluorocyclohexadiene-cis,cis-1,2-diol-1-carboxylate; 4-Fluorocyclohexadiene-cis,cis-1,2-diol-1-carboxylate; 6-Fluorocyclohexadiene-cis,cis-1,2-diol-1-carboxylate; 2-Fluorocyclohexadiene-cis,cis-1,2-diol-1-carboxylate; 4-Fluorocyclohexadiene-cis,cis-1,2-diol; 1-Fluorocyclohexadiene-cis,cis-1,2-diol

Related pathways
- Benzoate degradation; Dioxin degradation
